Organism: Alginatibacterium sediminis. Proteins placed by automatic annotation (unreviewed entries).

Member: chorismate lyase (EC 4.1.3.40). Genes: ubiC (DBZ36_19070, A0A420E630)
  chorismate = 4-hydroxybenzoate + pyruvate [RHEA:16505]
Member: 4-hydroxybenzoate polyprenyltransferase (EC 2.5.1.39). Genes: ubiA (DBZ36_19065, A0A420E6P2)
  all-trans-octaprenyl diphosphate + 4-hydroxybenzoate = 4-hydroxy-3-(all-trans-octaprenyl)benzoate + diphosphate [RHEA:27782]
Member: 2-methoxy-6-polyprenyl-1,4-benzoquinol methylase (EC 2.1.1.201); demethylmenaquinone methyltransferase (EC 2.1.1.163). Genes: ubiE (DBZ36_19815, A0A420E6L7)
  a 2-methoxy-6-(all-trans-polyprenyl)benzene-1,4-diol + S-adenosyl-L-methionine = a 5-methoxy-2-methyl-3-(all-trans-polyprenyl)benzene-1,4-diol + S-adenosyl-L-homocysteine + H(+) [RHEA:28286]
  a 2-demethylmenaquinol + S-adenosyl-L-methionine = a menaquinol + S-adenosyl-L-homocysteine + H(+) [RHEA:42640]
Member: 4-hydroxy-3-polyprenylbenzoate decarboxylase (EC 4.1.1.98). Genes: ubiD (DBZ36_00210, A0A420END0)
  a 4-hydroxy-3-(all-trans-polyprenyl)benzoate + H(+) = a 2-(all-trans-polyprenyl)phenol + CO2 [RHEA:41680]
Member: 3-demethylubiquinol 3-O-methyltransferase (EC 2.1.1.64); 2-polyprenyl-6-hydroxyphenol methylase (EC 2.1.1.222). Genes: ubiG (DBZ36_12895, A0A420EBS4)
  a 3-demethylubiquinol + S-adenosyl-L-methionine = a ubiquinol + S-adenosyl-L-homocysteine + H(+) [RHEA:44380]
  a 3-(all-trans-polyprenyl)benzene-1,2-diol + S-adenosyl-L-methionine = a 2-methoxy-6-(all-trans-polyprenyl)phenol + S-adenosyl-L-homocysteine + H(+) [RHEA:31411]
Other members. Genes: DBZ36_19950 (A0A420E5G5), ubiJ (DBZ36_19810, A0A420E6I0), ubiB (DBZ36_19805, A0A420E767), ubiU (DBZ36_13425, A0A420E9T9), ubiV (DBZ36_13430, A0A420E9U7), ubiT (DBZ36_13420, A0A420EA31), DBZ36_09730 (A0A420EDC4), DBZ36_09725 (A0A420EDG8), ubiK (DBZ36_02465, A0A420ELD4)

Pathway: ubiquinone biosynthesis (cofactor biosynthesis) in Alginatibacterium sediminis.
